L-histidine biosynthesis in Rheinheimera lutimaris

Class: Amino-acid biosynthesis. Proteins placed by automatic annotation (unreviewed entries).

Sub-pathway: L-histidine from 5-phospho-alpha-D-ribose 1-diphosphate
Step 1 of 9: ATP phosphoribosyltransferase (EC 2.4.2.17). Genes: hisG (HRH59_01780, A0A7Y5EGF8)
  1-(5-phospho-beta-D-ribosyl)-ATP + diphosphate = 5-phospho-alpha-D-ribose 1-diphosphate + ATP [RHEA:18473]
Step 3 of 9: phosphoribosyl-AMP cyclohydrolase (EC 3.5.4.19); phosphoribosyl-ATP diphosphatase (EC 3.6.1.31). Genes: hisI (HRH59_01745, A0A7Y5AMY5)
  1-(5-phospho-beta-D-ribosyl)-5'-AMP + H2O = 1-(5-phospho-beta-D-ribosyl)-5-[(5-phospho-beta-D-ribosylamino)methylideneamino]imidazole-4-carboxamide [RHEA:20049]
  1-(5-phospho-beta-D-ribosyl)-ATP + H2O = 1-(5-phospho-beta-D-ribosyl)-5'-AMP + diphosphate + H(+) [RHEA:22828]
Step 4 of 9: 1-(5-phosphoribosyl)-5-[(5-phosphoribosylamino)methylideneamino]imidazole-4-carboxamide isomerase (EC 5.3.1.16). Genes: hisA (HRH59_01755, A0A7Y5ANQ9)
  1-(5-phospho-beta-D-ribosyl)-5-[(5-phospho-beta-D-ribosylamino)methylideneamino]imidazole-4-carboxamide = 5-[(5-phospho-1-deoxy-D-ribulos-1-ylimino)methylamino]-1-(5-phospho-beta-D-ribosyl)imidazole-4-carboxamide [RHEA:15469]
Step 5 of 9: imidazole glycerol-phosphate synthase (EC 4.3.2.10). Genes: hisF (HRH59_01750, A0A7Y5AMY3)
  5-[(5-phospho-1-deoxy-D-ribulos-1-ylimino)methylamino]-1-(5-phospho-beta-D-ribosyl)imidazole-4-carboxamide + L-glutamine = D-erythro-1-(imidazol-4-yl)glycerol 3-phosphate + 5-amino-1-(5-phospho-beta-D-ribosyl)imidazole-4-carboxamide + L-glutamate + H(+) [RHEA:24793]
Step 5 of 9: imidazole glycerol-phosphate synthase (EC 4.3.2.10); glutaminase (EC 3.5.1.2). Genes: hisH (HRH59_01760, A0A7Y5AMV0)
  5-[(5-phospho-1-deoxy-D-ribulos-1-ylimino)methylamino]-1-(5-phospho-beta-D-ribosyl)imidazole-4-carboxamide + L-glutamine = D-erythro-1-(imidazol-4-yl)glycerol 3-phosphate + 5-amino-1-(5-phospho-beta-D-ribosyl)imidazole-4-carboxamide + L-glutamate + H(+) [RHEA:24793]
  L-glutamine + H2O = L-glutamate + NH4(+) [RHEA:15889]
Step 6 of 9: imidazoleglycerol-phosphate dehydratase (EC 4.2.1.19); histidinol-phosphatase (EC 3.1.3.15). Genes: hisB (HRH59_01765, A0A7Y5AMV8)
  D-erythro-1-(imidazol-4-yl)glycerol 3-phosphate = 3-(imidazol-4-yl)-2-oxopropyl phosphate + H2O [RHEA:11040]
  L-histidinol phosphate + H2O = L-histidinol + phosphate [RHEA:14465]
Step 7 of 9: histidinol-phosphate transaminase (EC 2.6.1.9). Genes: hisC (HRH59_01770, A0A7Y5AMU8)
  L-histidinol phosphate + 2-oxoglutarate = 3-(imidazol-4-yl)-2-oxopropyl phosphate + L-glutamate [RHEA:23744]
Step 9 of 9: histidinol dehydrogenase (EC 1.1.1.23). Genes: hisD (HRH59_01775, A0A7Y5EJP5)
  L-histidinol + 2 NAD(+) + H2O = L-histidine + 2 NADH + 3 H(+) [RHEA:20641]
